Organism: Paraburkholderia phytofirmans OLGA172. Proteins placed by automatic annotation (unreviewed entries).

Sub-pathway: AMP from IMP
Step 1 of 2: adenylosuccinate synthase (EC 6.3.4.4). Genes: purA (AYM40_13115, A0A160FLZ9)
  IMP + L-aspartate + GTP = N(6)-(1,2-dicarboxyethyl)-AMP + GDP + phosphate + 2 H(+) [RHEA:15753]
Step 2 of 2: adenylosuccinate lyase (EC 4.3.2.2). Genes: AYM40_17560 (A0A160FMV5)
  (2S)-2-[5-amino-1-(5-phospho-beta-D-ribosyl)imidazole-4-carboxamido]succinate = 5-amino-1-(5-phospho-beta-D-ribosyl)imidazole-4-carboxamide + fumarate [RHEA:23920]
  N(6)-(1,2-dicarboxyethyl)-AMP = fumarate + AMP [RHEA:16853]

Pathway: AMP biosynthesis via de novo pathway (purine metabolism) in Paraburkholderia phytofirmans OLGA172.
